NAD(+) biosynthesis in Luteibacter pinisoli

Class: Cofactor biosynthesis. Proteins placed by automatic annotation (unreviewed entries).

Sub-pathway: nicotinate D-ribonucleotide from nicotinate
Step 1 of 1: nicotinate phosphoribosyltransferase (EC 6.3.4.21). Genes: pncB (FIV34_08990, A0A4Y5Z365)
  5-phospho-alpha-D-ribose 1-diphosphate + nicotinate + ATP + H2O = nicotinate beta-D-ribonucleotide + ADP + phosphate + diphosphate [RHEA:36163]

Sub-pathway: quinolinate from L-kynurenine
Step 1 of 3: kynurenine 3-monooxygenase (EC 1.14.13.9). Genes: kmo (FIV34_08855, A0A4Y5Z1V8)
  L-kynurenine + NADPH + O2 + H(+) = 3-hydroxy-L-kynurenine + NADP(+) + H2O [RHEA:20545]
Step 2 of 3: kynureninase (EC 3.7.1.3). Genes: kynU (FIV34_14265, A0A4Y5Z7I2)
  L-kynurenine + H2O = anthranilate + L-alanine + H(+) [RHEA:16813]
  3-hydroxy-L-kynurenine + H2O = 3-hydroxyanthranilate + L-alanine + H(+) [RHEA:25143]
Step 3 of 3: 3-hydroxyanthranilate 3,4-dioxygenase (EC 1.13.11.6). Genes: nbaC (FIV34_10430, A0A4Y5Z2J0)
  3-hydroxyanthranilate + O2 = (2Z,4Z)-2-amino-3-carboxymuconate 6-semialdehyde [RHEA:17953]

Sub-pathway: nicotinate D-ribonucleotide from quinolinate
Step 1 of 1: nicotinate-nucleotide diphosphorylase (carboxylating) (EC 2.4.2.19). Genes: nadC (FIV34_06235, A0A4Y5Z2Z4)
  nicotinate beta-D-ribonucleotide + CO2 + diphosphate = quinolinate + 5-phospho-alpha-D-ribose 1-diphosphate + 2 H(+) [RHEA:12733]

Sub-pathway: deamido-NAD(+) from nicotinate D-ribonucleotide
Step 1 of 1: nicotinate-nucleotide adenylyltransferase (EC 2.7.7.18). Genes: nadD (FIV34_05630, A0A4Y5Z2C5)
  nicotinate beta-D-ribonucleotide + ATP + H(+) = deamido-NAD(+) + diphosphate [RHEA:22860]

Sub-pathway: NAD(+) from deamido-NAD(+) (L-Gln route)
Step 1 of 1: NAD(+) synthase (glutamine-hydrolyzing) (EC 6.3.5.1). Genes: nadE (FIV34_17115, A0A4Y5Z6G6)
  deamido-NAD(+) + L-glutamine + ATP + H2O = L-glutamate + AMP + diphosphate + NAD(+) + H(+) [RHEA:24384]
